Monobactam biosynthesis - Kineobactrum salinum
KEGG pathway kim00261
Organism: Kineobactrum salinum (Prokaryotes > Bacteria > other Gammaproteobacteria > Kineobactrum)
The steps and any description are KEGG's general ones. This genome's genes are matched to them by orthology.
Class: Metabolism > Biosynthesis of other secondary metabolites

Monobactams are beta-lactam antibiotics containing a monocyclic beta-lactam nucleus, which is structurally different from penicillin and cephalosporin core structures with another fused ring. This diagram shows biosynthesis of nocardicin A, a naturally occurring monobactam, via the pentapeptide formed by condensation of L-4-hydroxyphenylglycine (L-pHPG), L-arginine and L-serine. Other naturally occurring monobactams are also shown but the biosynthetic pathway is not yet fully characterized. Sulfazecin and other 3-aminomonobactamic acid derivatives are derived from serine or threonine, and tabtoxinine-beta-lactam is a phytotoxin. Aztreonam, a synthetic monobactam originally isolated as SQ 26,180 from Chromobacterium violaceum, is the first clinically used monobactam.

Reactions:
- L-Aspartate => 4-Phospho-L-aspartate. ATP + L-Aspartate <=> ADP + 4-Phospho-L-aspartate (R00480, EC 2.7.2.4). Catalysed by aspartate kinase: G3T16_14770, G3T16_17805, G3T16_02940.
- Sulfate => Adenylyl sulfate. ATP + Sulfate <=> Diphosphate + Adenylyl sulfate (R00529, EC 2.7.7.4). Catalysed by sulfate adenylyltransferase: sat (G3T16_15915).
- Pyruvate + L-Aspartate 4-semialdehyde => (2S,4S)-4-Hydroxy-2,3,4,5-tetrahydrodipicolinate. L-Aspartate 4-semialdehyde + Pyruvate <=> (2S,4S)-4-Hydroxy-2,3,4,5-tetrahydrodipicolinate + H2O (R10147, EC 4.3.3.7). Catalysed by 4-hydroxy-tetrahydrodipicolinate synthase: G3T16_16005.
- (2S,4S)-4-Hydroxy-2,3,4,5-tetrahydrodipicolinate => 2,3,4,5-Tetrahydrodipicolinate. 2,3,4,5-Tetrahydrodipicolinate + NAD+ + H2O <=> (2S,4S)-4-Hydroxy-2,3,4,5-tetrahydrodipicolinate + NADH + H+ (R04198, EC 1.17.1.8). Catalysed by 4-hydroxy-tetrahydrodipicolinate reductase: dapB (G3T16_13570).
- (2S,4S)-4-Hydroxy-2,3,4,5-tetrahydrodipicolinate => 2,3,4,5-Tetrahydrodipicolinate. 2,3,4,5-Tetrahydrodipicolinate + NADP+ + H2O <=> (2S,4S)-4-Hydroxy-2,3,4,5-tetrahydrodipicolinate + NADPH + H+ (R04199, EC 1.17.1.8). Catalysed by 4-hydroxy-tetrahydrodipicolinate reductase: dapB.

Other genes on the map:
- G3T16_19590: aspartate-semialdehyde dehydrogenase [K00133; EC 1.2.1.11]
